Pathway: Ether lipid metabolism - Thiomicrorhabdus xiamenensis
KEGG pathway txa00565
Organism: Thiomicrorhabdus xiamenensis (Prokaryotes > Bacteria > other Gammaproteobacteria > Thiomicrorhabdus)
Genes are placed on KEGG's reference pathway by orthology. The organism may not use every step.
Class: Metabolism > Lipid metabolism

Genes:
- HQN79_00660: phospholipase
